A KEGG organism pathway
Organism: Macaca fascicularis (crab-eating macaque) (Eukaryotes > Animals > Mammals > Primates)
Projected from a reference pathway through KEGG orthologs, so not all of it need apply to this organism.

[Interactions and regulation (reference wiring, genes placed by orthology)]
- UBA1/UBA7 binds UBA52 group (UBA52, RPS27A, UBB, UBC, 102115834 [RP-L40e], 102117118 [RP-L40e], 102136294 [RP-L40e], 102146316 [RP-L40e], 101864869 [RP-S27Ae], 102123991 [RP-S27Ae], 102141400 [RP-S27Ae], 102146874 [RP-S27Ae], 123569875 [RP-S27Ae], 102143522 [UBB_C]).
- PRKN has lost its interaction with UBE2L3/UBE2L6, the complex of PSMA6 group (PSMA6, PSMA2, PSMA4, PSMA8, PSMA7, PSMA5, PSMA1, PSMA3, PSMB6, PSMB7, PSMB3, PSMB2, PSMB5, PSMB1, PSMB4, 102141988 [PSMB3]) + PSMC2 group (PSMC2, PSMC1, PSMC4, PSMC6, PSMC3, PSMC5, PSMD2, PSMD1, PSMD3, PSMD9, PSMD12, PSMD11, PSMD6, PSMD7, PSMD13, PSMD4, PSMD14, PSMD8, ADRM1, SEM1, 107129296 [PSMC1], 102124883 [PSMC6]), SNCA, GPR37, SEPTIN5 and SNCAIP.
- UBE2L3/UBE2L6 binds UBA52 group.
- UBA52 group binds UBA52 group.
- SNCA inhibits the complex of PSMA6 group + PSMC2 group.
- SNCA inhibits HSPA5.
- HSPA5 inhibits ATF6, ERN1 and EIF2AK3.
- ATF6 induces expression of DDIT3.
- EIF2AK3 activates EIF2S1.
- EIF2S1 activates ATF4.
- ATF4 induces expression of DDIT3.
- ERN1 activates XBP1.
- Adenosine activates ADORA2A.
- ADORA2A activates GNAL/GNAS/107126444 [GNAS].
- GNAL/GNAS/107126444 [GNAS] activates ADCY5.
- ADCY5 activates 3',5'-Cyclic AMP.
- 3',5'-Cyclic AMP activates PRKACB/PRKACG/PRKACA.
- Calcium cation activates CALM2 group (CALM2, CALM3, CALML3, CALML6, CALML4, CALM1, CALML5, 102144138 [CALM], 135970143 [CALM]).
- CALM2 group activates CAMK2G group (CAMK2G, CAMK2D, CAMK2B, CAMK2A).
- CAMK2G group activates MAPT by phosphorylation.
- PRKN activates PLCG1.
- PLCG1 activates D-myo-Inositol 1,4,5-trisphosphate and Diacylglycerol.
- D-myo-Inositol 1,4,5-trisphosphate activates ITPR1/ITPR2/ITPR3.
- ITPR1/ITPR2/ITPR3 activates Calcium cation.
- PRKN has lost its interaction with MAOB/MAOA.
- SNCA has lost its interaction with TH.
- Dopamine has lost its interaction with DRD2 and DRD1.
- DRD2 has lost its interaction with GNAI2/GNAI3/GNAI1.
- GNAI2/GNAI3/GNAI1 has lost its interaction with ADCY5.
- DRD1 has lost its interaction with GNAL/GNAS/107126444 [GNAS].
- GNAL/GNAS/107126444 [GNAS] has lost its interaction with ADCY5.
- ADCY5 has lost its interaction with 3',5'-Cyclic AMP.
- 3',5'-Cyclic AMP has lost its interaction with PRKACB/PRKACG/PRKACA.
- SNCA inhibits SLC18A2/SLC18A1.
- Rotenone inhibits ND1 group (ND1, ND2, ND3, ND4, ND4L, ND5, ND6, NDUFV1, NDUFV2, NDUFV3, NDUFA1, NDUFA2, NDUFA3, COXFA4, COXFA4L2, NDUFA5, NDUFA6, NDUFA7, NDUFA8, NDUFA9, NDUFA10, NDUFAB1, NDUFA11, NDUFA12, NDUFA13, NDUFB1, NDUFB2, NDUFB3, NDUFB4, NDUFB5, NDUFB6, NDUFB7, NDUFB8, NDUFB9, NDUFB10, NDUFB11, NDUFS1, NDUFS2, NDUFS3, NDUFS4, NDUFS5, NDUFS6, NDUFS7, NDUFS8, NDUFC1, NDUFC2, 123567534 [ND6], 123568763 [ND6], 102122521 [NDUFV2], 102122243 [NDUFA1], 102130049 [NDUFA3], 102143510 [NDUFA3], 102145434 [NDUFA3], 123570998 [NDUFA4], 123571785 [NDUFA4], 123574038 [NDUFA4], 123574384 [NDUFA4], 123575129 [NDUFA4], 123575527 [NDUFA4], 102132705 [NDUFA5], 102142948 [NDUFA5], 123573105 [NDUFA5], 102134986 [NDUFAB1], 123571832 [NDUFB1], 102135077 [NDUFB3], 107130321 [NDUFB3], 123568388 [NDUFB3], 102140432 [NDUFB4], 102138041 [NDUFB8], 102139978 [NDUFB8], 102146522 [NDUFB9], 102140374 [NDUFB11], 102117050 [NDUFS2], 102143409 [NDUFS5], 102146369 [NDUFS5], 123566851 [NDUFS5]).
- Manganese inhibits SDHA group (SDHA, SDHB, SDHC, SDHD, 102127185 [SDHC], 102127751 [SDHC], 102134309 [SDHC], 123570066 [SDHD], 135966624 [SDHD]).
- 1-Methyl-4-phenylpyridinium inhibits ND1 group.
- PINK1 inhibits ND1 group.
- SNCA inhibits ND1 group.
- Calcium cation activates VDAC1 group (VDAC1, SLC25A4, SLC25A6, SLC25A5, SLC25A31, PPIF, VDAC2, VDAC3, 141409493 [SLC25A4S]).
- VDAC1 group activates CYCS group (CYCS, 102117102 [CYC], 102120841 [CYC], 102123704 [CYC], 102125088 [CYC], 102127614 [CYC], 102136392 [CYC], 102141866 [CYC], 107127908 [CYC], 107130218 [CYC]).
- CYCS group activates CASP9.
- CASP9 activates CASP3.
- TRAP1 inhibits CYCS group.
- PINK1 has lost its interaction with HTRA2.
- HTRA2 inhibits CYCS group.
- APAF1 activates CASP9.
- Maneb inhibits UQCRFS1 group (UQCRFS1, CYTB, CYC1, UQCRC1, UQCRC2, UQCRH, UQCRB, UQCRQ, UQCR10, UQCR11, 102132017 [UQCRFS1], 102115384 [QCR6], 102123032 [QCR6], 102134501 [QCR6], 102131145 [QCR7], 102128183 [QCR8]).
- PINK1 has lost its interaction with PRKN.
- PRKN has lost its interaction with MFN1/MFN2.
- PARK7/102128495 [PARK7] has lost its interaction with BCL2L1.
- BCL2L1 has lost its interaction with BAX.
- BAX activates CYCS group.
- PRKN has lost its interaction with BAX.
- SNCA inhibits KIF5A group (KIF5A, KIF5C, KIF5B, KLC1, KLC2, KLC3, KLC4).
- TUBA1A group (TUBA1A, TUBA8, TUBA1B, TUBA3E, TUBA4A, TUBA1C, TUBAL3, 102121218 [TUBA]) binds TUBB4B group (TUBB4B, TUBB, TUBB3, TUBB2A, TUBB6, TUBB1, TUBB4A, 101866604 [TUBB], 102123543 [TUBB], 102125060 [TUBB], 102131065 [TUBB], 102137566 [TUBB], 102139269 [TUBB], 123569396 [TUBB], 135964855 [TUBB], 135969579 [TUBB], 135970856 [TUBB]).
- Reactive oxygen species inhibits KEAP1 and TXN2 group (TXN2, TXN, 102126253 [TXN], 123573580 [TXN], 135966304 [TXN]).
- TXN2 group inhibits the complex of DAXX + MAP3K5.
- The complex of DAXX + MAP3K5 activates MAPK9/MAPK10/MAPK8.
- KEAP1 inhibits NFE2L2.
- NFE2L2 induces expression of TXN2 group.
- DAXX has lost its interaction with PARK7/102128495 [PARK7] and TP53.
- PARK7/102128495 [PARK7] has lost its interaction with the complex of DAXX + MAP3K5, NFE2L2 and TP53.
- TP53 induces expression of DUSP1.

[Genes]
- SDHA (102126003): succinate dehydrogenase [ubiquinone] flavoprotein subunit, mitochondrial isoform X2 [K00234; EC 1.3.5.1]
- SDHB (101865119): succinate dehydrogenase [ubiquinone] iron-sulfur subunit, mitochondrial [K00235; EC 1.3.5.1]
- 102127185: succinate dehydrogenase (ubiquinone) cytochrome b560 subunit [K00236]
- 102127751: succinate dehydrogenase (ubiquinone) cytochrome b560 subunit [K00236]
- 102134309: succinate dehydrogenase (ubiquinone) cytochrome b560 subunit [K00236]
- SDHC (102145957): succinate dehydrogenase cytochrome b560 subunit, mitochondrial isoform X16 [K00236]
- SDHD (102132064): succinate dehydrogenase [ubiquinone] cytochrome b small subunit, mitochondrial isoform X1 [K00237]
- 123570066: succinate dehydrogenase (ubiquinone) membrane anchor subunit [K00237]
- 135966624: succinate dehydrogenase (ubiquinone) membrane anchor subunit [K00237]
- MAOB (101925100): amine oxidase [flavin-containing] B isoform X1 [K00274; EC 1.4.3.4]
- MAOA (102146667): amine oxidase [flavin-containing] A isoform X1 [K00274; EC 1.4.3.4]
- 102132017: cytochrome b-c1 complex subunit Rieske, mitochondrial [K00411; EC 7.1.1.8]
- UQCRFS1 (102133631): cytochrome b-c1 complex subunit Rieske, mitochondrial [K00411; EC 7.1.1.8]
- CYTB (7857749): cytochrome b [K00412]
- CYC1 (102145737): cytochrome c1, heme protein, mitochondrial isoform X1 [K00413]
- UQCRC1 (102117433): cytochrome b-c1 complex subunit 1, mitochondrial [K00414]
- UQCRC2 (102135041): cytochrome b-c1 complex subunit 2, mitochondrial [K00415]
- 102115384: cytochrome b-c1 complex subunit 6, mitochondrial-like [K00416]
- 102123032: ubiquinol-cytochrome c reductase subunit 6 [K00416]
- 102134501: cytochrome b-c1 complex subunit 6, mitochondrial-like [K00416]
- UQCRH (102136267): cytochrome b-c1 complex subunit 6, mitochondrial isoform X1 [K00416]
- UQCRB (102117303): cytochrome b-c1 complex subunit 7 isoform X1 [K00417]
- 102131145: LOW QUALITY PROTEIN: cytochrome b-c1 complex subunit 7-like [K00417]
- 102128183: cytochrome b-c1 complex subunit 8-like [K00418]
- UQCRQ (102133057): cytochrome b-c1 complex subunit 8 [K00418]
- UQCR10 (102133949): cytochrome b-c1 complex subunit 9 isoform X1 [K00419]
- UQCR11 (102128659): cytochrome b-c1 complex subunit 10 [K00420]
- TH (102134074): tyrosine 3-monooxygenase isoform X1 [K00501; EC 1.14.16.2]
- PLCG1 (102138726): 1-phosphatidylinositol 4,5-bisphosphate phosphodiesterase gamma-1 isoform X1 [K01116; EC 3.1.4.11]
- APAF1 (102137473): apoptotic protease-activating factor 1 isoform X1 [K02084]
- ATP8 (7857741): ATP synthase F0 subunit 8 [K02125]
- ATP6 (7857742): ATP synthase F0 subunit 6 [K02126]
- ATP5PB (102115672): ATP synthase peripheral stalk subunit b, mitochondrial isoform X3 [K02127]
- 102129216: F-type H+-transporting ATPase subunit b [K02127]
- 102133775: LOW QUALITY PROTEIN: ATP synthase F(0) complex subunit B1, mitochondrial-like [K02127]
- 102115461: ATP synthase F(0) complex subunit C1, mitochondrial-like [K02128]
- 102119656: ATP synthase F(0) complex subunit C3, mitochondrial-like [K02128]
- ATP5MC3 (102121361): ATP synthase F(0) complex subunit C3, mitochondrial isoform X1 [K02128]
- 102121456: ATP synthase F(0) complex subunit C1, mitochondrial-like [K02128]
- 102121583: LOW QUALITY PROTEIN: ATP synthase F(0) complex subunit C1, mitochondrial-like [K02128]
- 102122149: F-type H+-transporting ATPase subunit c [K02128]
- ATP5MC2 (102126511): ATP synthase F(0) complex subunit C2, mitochondrial isoform X1 [K02128]
- 102129485: F-type H+-transporting ATPase subunit c [K02128]
- ATP5MC1 (102137931): ATP synthase F(0) complex subunit C1, mitochondrial [K02128]
- 102144904: ATP synthase F(0) complex subunit C1, mitochondrial-like [K02128]
- ATP5MC2 (141406880): ATP synthase F(0) complex subunit C2, mitochondrial [K02128]
- ATP5PF (102117567): ATP synthase peripheral stalk subunit F6, mitochondrial isoform X2 [K02131]
- ATP5F1A (102123745): ATP synthase F(1) complex subunit alpha, mitochondrial [K02132]
- 102139602: ATP synthase subunit beta, mitochondrial-like [K02133; EC 7.1.2.2]
- ATP5F1B (102140105): ATP synthase F(1) complex subunit beta, mitochondrial [K02133; EC 7.1.2.2]
- ATP5F1D (102144739): ATP synthase F(1) complex subunit delta, mitochondrial isoform X1 [K02134]
- ATP5F1E (102119570): ATP synthase F(1) complex subunit epsilon, mitochondrial [K02135]
- ATP5F1C (102133224): ATP synthase F(1) complex subunit gamma, mitochondrial isoform X2 [K02136]
- ATP5PO (102127470): ATP synthase peripheral stalk subunit OSCP, mitochondrial [K02137]
- 102130613: ATP synthase subunit O, mitochondrial-like [K02137]
- 102116154: ATP synthase subunit d, mitochondrial-like [K02138]
- ATP5PD (102142021): ATP synthase peripheral stalk subunit d, mitochondrial isoform X2 [K02138]
- 123568667: ATP synthase subunit d, mitochondrial-like [K02138]
- BAX (102132255): apoptosis regulator BAX isoform X7 [K02159]
- CALM2 (101865168): calmodulin-2 isoform X2 [K02183]
- CALM3 (101866377): calmodulin-3 [K02183]
- CALML3 (102114795): calmodulin-like protein 3 [K02183]
- CALML6 (102119159): calmodulin-like protein 6 isoform X1 [K02183]
- CALML4 (102122343): LOW QUALITY PROTEIN: calmodulin-like protein 4 [K02183]
- CALM1 (102131162): calmodulin-1 [K02183]
- 102144138: calmodulin-1 [K02183]
- CALML5 (102146976): calmodulin-like protein 5 [K02183]
- 135970143: calmodulin [K02183]
- CASP3 (102144182): caspase-3 isoform X1 [K02187; EC 3.4.22.56]
- COX1 (7857739): cytochrome c oxidase subunit I [K02256; EC 7.1.1.9]
- COX2 (7857740): cytochrome c oxidase subunit II [K02261]
- COX3 (7857743): cytochrome c oxidase subunit III [K02262]
- 102138538: cytochrome c oxidase subunit 4 [K02263]
- COX4I2 (102139855): cytochrome c oxidase subunit 4 isoform 2, mitochondrial isoform X2 [K02263]
- COX4I1 (102144280): cytochrome c oxidase subunit 4 isoform 1, mitochondrial isoform X2 [K02263]
- 102123322: LOW QUALITY PROTEIN: cytochrome c oxidase subunit 5A, mitochondrial-like [K02264]
- COX5A (102135848): cytochrome c oxidase subunit 5A, mitochondrial [K02264]
- 102118619: cytochrome c oxidase subunit 5b [K02265]
- 102124626: cytochrome c oxidase subunit 5b [K02265]
- COX5B (102132790): cytochrome c oxidase subunit 5B, mitochondrial [K02265]
- COX6A2 (102116497): cytochrome c oxidase subunit 6A2, mitochondrial [K02266]
- 102139072: cytochrome c oxidase subunit 6A1, mitochondrial-like [K02266]
- COX6A1 (102141433): cytochrome c oxidase subunit 6A1, mitochondrial [K02266]
- 102121560: cytochrome c oxidase subunit 6b [K02267]
- COX6B2 (102130191): cytochrome c oxidase subunit 6B2 [K02267]
- COX6B1 (102143756): cytochrome c oxidase subunit 6B1 [K02267]
- COX6C (102137297): cytochrome c oxidase subunit 6C [K02268]
- 123573614: cytochrome c oxidase subunit 6c [K02268]
- COX7A2L (102118608): cytochrome c oxidase subunit 7A2-like, mitochondrial isoform X2 [K02270]
- COX7A2 (102126517): cytochrome c oxidase subunit 7A2, mitochondrial [K02270]
- COX7A1 (102132250): cytochrome c oxidase subunit 7A1, mitochondrial [K02270]
- 102135667: cytochrome c oxidase subunit 7A-related protein, mitochondrial-like [K02270]
- 123571146: cytochrome c oxidase subunit 7a [K02270]
- 123572206: cytochrome c oxidase subunit 7A2, mitochondrial-like [K02270]
- 123573518: cytochrome c oxidase subunit 7A2, mitochondrial-like [K02270]
- COX7B2 (102123270): cytochrome c oxidase subunit 7B2, mitochondrial [K02271]
- COX7B (102124180): cytochrome c oxidase subunit 7B, mitochondrial [K02271]
- 123573477: cytochrome c oxidase subunit 7B, mitochondrial-like [K02271]
- COX7C (102129733): cytochrome c oxidase subunit 7C, mitochondrial [K02272]
- 102137362: cytochrome c oxidase subunit 7c [K02272]
- 123567561: cytochrome c oxidase subunit 7c [K02272]
- 123568376: cytochrome c oxidase subunit 7c [K02272]
- 123569483: cytochrome c oxidase subunit 7C, mitochondrial-like [K02272]
- 123570224: cytochrome c oxidase subunit 7c [K02272]
- 123572509: cytochrome c oxidase subunit 7c [K02272]
- 123572831: cytochrome c oxidase subunit 7c [K02272]
- 123573956: cytochrome c oxidase subunit 7c [K02272]
- 123574408: cytochrome c oxidase subunit 7c [K02272]
- 123574442: cytochrome c oxidase subunit 7c [K02272]
- 123575162: cytochrome c oxidase subunit 7c [K02272]
- COX8C (102122063): cytochrome c oxidase subunit 8C, mitochondrial isoform X3 [K02273]
- COX8A (102139510): cytochrome c oxidase subunit 8A, mitochondrial [K02273]
- DAXX (101866078): death domain-associated protein 6 isoform X1 [K02308]
- PSMA1 (101926612): proteasome subunit alpha type-1 isoform X1 [K02725; EC 3.4.25.1]
- PSMA2 (101866581): proteasome subunit alpha type-2 [K02726; EC 3.4.25.1]
- PSMA3 (101865478): proteasome subunit alpha type-3 isoform X1 [K02727; EC 3.4.25.1]
- PSMA4 (101926424): proteasome subunit alpha type-4 isoform X1 [K02728; EC 3.4.25.1]
- PSMA5 (101925588): proteasome subunit alpha type-5 isoform X1 [K02729; EC 3.4.25.1]
- PSMA6 (101866963): proteasome subunit alpha type-6 isoform X1 [K02730; EC 3.4.25.1]
- PSMA8 (101866612): proteasome subunit alpha type-7-like [K02731; EC 3.4.25.1]
- PSMA7 (102137340): proteasome subunit alpha type-7 [K02731; EC 3.4.25.1]
- PSMB1 (102141417): proteasome subunit beta type-1 [K02732; EC 3.4.25.1]
- PSMB2 (102116447): proteasome subunit beta type-2 [K02734; EC 3.4.25.1]
- PSMB3 (102124773): proteasome subunit beta type-3 isoform X1 [K02735; EC 3.4.25.1]
- 102141988: proteasome subunit beta type-3-like [K02735; EC 3.4.25.1]
- PSMB4 (101926075): proteasome subunit beta type-4 [K02736; EC 3.4.25.1]
- PSMB5 (101865806): proteasome subunit beta type-5 [K02737; EC 3.4.25.1]
- PSMB6 (101926377): proteasome subunit beta type-6 isoform X1 [K02738; EC 3.4.25.1]
- PSMB7 (101926640): proteasome subunit beta type-7 [K02739; EC 3.4.25.1]
- UBA52 (101866252): ubiquitin-ribosomal protein eL40 fusion protein [K02927]
- 102115834: ubiquitin-ribosomal protein eL40 fusion protein-like [K02927]
- 102117118: ubiquitin-like [K02927]
- 102136294: ubiquitin-ribosomal protein eL40 fusion protein-like [K02927]
- 102146316: ubiquitin-ribosomal protein eL40 fusion protein-like [K02927]
- 101864869: ubiquitin-40S ribosomal protein S27a [K02977]
- 102123991: ubiquitin-40S ribosomal protein S27a-like [K02977]
- 102141400: ubiquitin-40S ribosomal protein S27a-like [K02977]
- RPS27A (102142514): ubiquitin-ribosomal protein eS31 fusion protein [K02977]
- 102146874: ubiquitin-40S ribosomal protein S27a-like [K02977]
- 123569875: ubiquitin-ribosomal protein eS31 fusion protein-like isoform X1 [K02977]
- PSMD2 (102137573): 26S proteasome non-ATPase regulatory subunit 2 isoform X1 [K03028]
- PSMD4 (102138179): 26S proteasome non-ATPase regulatory subunit 4 isoform X1 [K03029]
- PSMD14 (102130095): 26S proteasome non-ATPase regulatory subunit 14 isoform X1 [K03030]
- PSMD8 (102129176): 26S proteasome non-ATPase regulatory subunit 8 [K03031]
- PSMD1 (102124843): 26S proteasome non-ATPase regulatory subunit 1 [K03032]
- PSMD3 (102122711): 26S proteasome non-ATPase regulatory subunit 3 [K03033]
- PSMD12 (101925535): 26S proteasome non-ATPase regulatory subunit 12 [K03035]
- PSMD11 (102128230): 26S proteasome non-ATPase regulatory subunit 11 isoform X1 [K03036]
- PSMD6 (101866673): 26S proteasome non-ATPase regulatory subunit 6 isoform X1 [K03037]
- PSMD7 (102123783): 26S proteasome non-ATPase regulatory subunit 7 isoform X1 [K03038]
- PSMD13 (102141324): 26S proteasome non-ATPase regulatory subunit 13 isoform X1 [K03039]
- PSMC2 (101867279): 26S proteasome regulatory subunit 7 [K03061]
- PSMC1 (101925039): 26S proteasome regulatory subunit 4 isoform X1 [K03062]
- 107129296: 26S proteasome regulatory subunit 4 [K03062]
- PSMC4 (101864886): 26S proteasome regulatory subunit 6B [K03063]
- PSMC6 (102122953): 26S proteasome regulatory subunit 10B isoform X2 [K03064]
- 102124883: LOW QUALITY PROTEIN: 26S proteasome regulatory subunit 10B [K03064]
- PSMC3 (101865964): 26S proteasome regulatory subunit 6A [K03065]
- PSMC5 (101865051): 26S proteasome regulatory subunit 8 isoform X2 [K03066]
- UBA1 (102138253): ubiquitin-like modifier-activating enzyme 1 isoform X4 [K03178; EC 6.2.1.45]
- EIF2S1 (101925386): eukaryotic translation initiation factor 2 subunit 1 [K03237]
- TXN2 (102116349): thioredoxin, mitochondrial isoform X1 [K03671]
- 102126253: thioredoxin-like [K03671]
- TXN (102130667): thioredoxin isoform X1 [K03671]
- 123573580: thioredoxin-like [K03671]
- 135966304: thioredoxin [K03671]
- ND1 (7857751): NADH dehydrogenase subunit 1 [K03878; EC 7.1.1.2]
- ND2 (7857750): NADH dehydrogenase subunit 2 [K03879; EC 7.1.1.2]
- ND3 (7857744): NADH dehydrogenase subunit 3 [K03880; EC 7.1.1.2]
- ND4 (7857746): NADH dehydrogenase subunit 4 [K03881; EC 7.1.1.2]
- ND4L (7857745): NADH dehydrogenase subunit 4L [K03882; EC 7.1.1.2]
- ND5 (7857747): NADH dehydrogenase subunit 5 [K03883; EC 7.1.1.2]
- 123567534: NADH-ubiquinone oxidoreductase chain 6-like [K03884; EC 7.1.1.2]
- 123568763: NADH-ubiquinone oxidoreductase chain 6-like [K03884; EC 7.1.1.2]
- ND6 (7857748): NADH dehydrogenase subunit 6 [K03884; EC 7.1.1.2]
- NDUFS1 (101865238): NADH-ubiquinone oxidoreductase 75 kDa subunit, mitochondrial isoform X1 [K03934; EC 7.1.1.2]
- NDUFS2 (101925833): NADH dehydrogenase [ubiquinone] iron-sulfur protein 2, mitochondrial isoform X1 [K03935; EC 7.1.1.2]
- 102117050: LOW QUALITY PROTEIN: NADH dehydrogenase [ubiquinone] iron-sulfur protein 2, mitochondrial-like [K03935; EC 7.1.1.2]
- NDUFS3 (102135711): NADH dehydrogenase [ubiquinone] iron-sulfur protein 3, mitochondrial [K03936; EC 7.1.1.2]
- NDUFS4 (102137128): NADH dehydrogenase [ubiquinone] iron-sulfur protein 4, mitochondrial isoform X3 [K03937]
- NDUFS5 (101867140): NADH dehydrogenase [ubiquinone] iron-sulfur protein 5 [K03938]
- 102143409: NADH dehydrogenase (ubiquinone) Fe-S protein 5 [K03938]
- 102146369: NADH dehydrogenase (ubiquinone) Fe-S protein 5 [K03938]
- 123566851: NADH dehydrogenase [ubiquinone] iron-sulfur protein 5-like [K03938]
- NDUFS6 (101865852): NADH dehydrogenase [ubiquinone] iron-sulfur protein 6, mitochondrial isoform X1 [K03939]
- NDUFS7 (102119049): NADH dehydrogenase [ubiquinone] iron-sulfur protein 7, mitochondrial isoform X4 [K03940; EC 7.1.1.2]
- NDUFS8 (101866792): NADH dehydrogenase [ubiquinone] iron-sulfur protein 8, mitochondrial isoform X11 [K03941; EC 7.1.1.2]
- NDUFV1 (102124346): NADH dehydrogenase [ubiquinone] flavoprotein 1, mitochondrial [K03942; EC 7.1.1.2]
- 102122521: NADH dehydrogenase [ubiquinone] flavoprotein 2, mitochondrial [K03943; EC 7.1.1.2]
- NDUFV2 (102124686): NADH dehydrogenase [ubiquinone] flavoprotein 2, mitochondrial isoform X15 [K03943; EC 7.1.1.2]
- NDUFV3 (102117222): NADH dehydrogenase [ubiquinone] flavoprotein 3, mitochondrial isoform X1 [K03944]
- 102122243: NADH dehydrogenase [ubiquinone] 1 alpha subcomplex subunit 1-like [K03945]
- NDUFA1 (102144790): NADH dehydrogenase [ubiquinone] 1 alpha subcomplex subunit 1 [K03945]
- NDUFA2 (101925194): NADH dehydrogenase [ubiquinone] 1 alpha subcomplex subunit 2 [K03946]
- NDUFA3 (102122399): NADH dehydrogenase [ubiquinone] 1 alpha subcomplex subunit 3 isoform X5 [K03947]
- 102130049: NADH dehydrogenase [ubiquinone] 1 alpha subcomplex subunit 3-like [K03947]
- 102143510: NADH dehydrogenase [ubiquinone] 1 alpha subcomplex subunit 3-like [K03947]
- 102145434: NADH dehydrogenase (ubiquinone) 1 alpha subcomplex subunit 3 [K03947]
- COXFA4 (101925169): cytochrome c oxidase subunit NDUFA4 [K03948]
- COXFA4L2 (102122883): NADH dehydrogenase [ubiquinone] 1 alpha subcomplex subunit 4-like 2 [K03948]
- 123570998: cytochrome c oxidase subunit NDUFA4-like [K03948]
- 123571785: cytochrome c oxidase subunit NDUFA4-like [K03948]
- 123574038: NADH dehydrogenase (ubiquinone) 1 alpha subcomplex subunit 4 [K03948]
- 123574384: cytochrome c oxidase subunit NDUFA4-like [K03948]
- 123575129: cytochrome c oxidase subunit NDUFA4-like [K03948]
- 123575527: NADH dehydrogenase (ubiquinone) 1 alpha subcomplex subunit 4 [K03948]
- NDUFA5 (101865843): NADH dehydrogenase [ubiquinone] 1 alpha subcomplex subunit 5 isoform X1 [K03949]
- 102132705: NADH dehydrogenase (ubiquinone) 1 alpha subcomplex subunit 5 [K03949]
- 102142948: NADH dehydrogenase (ubiquinone) 1 alpha subcomplex subunit 5 [K03949]
- 123573105: NADH dehydrogenase [ubiquinone] 1 alpha subcomplex subunit 5-like [K03949]
- NDUFA6 (102142308): NADH dehydrogenase [ubiquinone] 1 alpha subcomplex subunit 6 [K03950]
- NDUFA7 (102134019): NADH dehydrogenase [ubiquinone] 1 alpha subcomplex subunit 7 [K03951]
- NDUFA8 (102116683): NADH dehydrogenase [ubiquinone] 1 alpha subcomplex subunit 8 isoform X1 [K03952]
- NDUFA9 (102125333): NADH dehydrogenase [ubiquinone] 1 alpha subcomplex subunit 9, mitochondrial isoform X2 [K03953]
- NDUFA10 (102118472): NADH dehydrogenase [ubiquinone] 1 alpha subcomplex subunit 10, mitochondrial isoform X3 [K03954]
- NDUFAB1 (101866670): acyl carrier protein, mitochondrial isoform X1 [K03955]
- 102134986: NADH dehydrogenase (ubiquinone) 1 alpha/beta subcomplex 1, acyl-carrier protein [K03955]
- NDUFA11 (101925928): NADH dehydrogenase [ubiquinone] 1 alpha subcomplex subunit 11 [K03956]
- NDUFB1 (102114911): LOW QUALITY PROTEIN: NADH dehydrogenase [ubiquinone] 1 beta subcomplex subunit 1 [K03957]
- 123571832: NADH dehydrogenase [ubiquinone] 1 beta subcomplex subunit 1-like [K03957]
- NDUFB2 (101865240): NADH dehydrogenase [ubiquinone] 1 beta subcomplex subunit 2, mitochondrial isoform X1 [K03958]
- 102135077: NADH dehydrogenase [ubiquinone] 1 beta subcomplex subunit 3-like [K03959]
- NDUFB3 (102135950): NADH dehydrogenase [ubiquinone] 1 beta subcomplex subunit 3 [K03959]
- 107130321: NADH dehydrogenase [ubiquinone] 1 beta subcomplex subunit 3-like [K03959]
- 123568388: NADH dehydrogenase (ubiquinone) 1 beta subcomplex subunit 3 [K03959]
- NDUFB4 (102129785): NADH dehydrogenase [ubiquinone] 1 beta subcomplex subunit 4 [K03960]
- 102140432: NADH dehydrogenase [ubiquinone] 1 beta subcomplex subunit 4-like [K03960]
- NDUFB5 (101866824): NADH dehydrogenase [ubiquinone] 1 beta subcomplex subunit 5, mitochondrial isoform X2 [K03961]
- NDUFB6 (101925689): NADH dehydrogenase [ubiquinone] 1 beta subcomplex subunit 6 [K03962]
- NDUFB7 (102115854): NADH dehydrogenase [ubiquinone] 1 beta subcomplex subunit 7 [K03963]
- NDUFB8 (102123100): NADH dehydrogenase [ubiquinone] 1 beta subcomplex subunit 8, mitochondrial isoform X1 [K03964]
- 102138041: NADH dehydrogenase [ubiquinone] 1 beta subcomplex subunit 8, mitochondrial-like [K03964]
- 102139978: NADH dehydrogenase [ubiquinone] 1 beta subcomplex subunit 8, mitochondrial-like [K03964]
- NDUFB9 (102116573): NADH dehydrogenase [ubiquinone] 1 beta subcomplex subunit 9 [K03965]
- 102146522: NADH dehydrogenase (ubiquinone) 1 beta subcomplex subunit 9 [K03965]
- NDUFB10 (102133526): NADH dehydrogenase [ubiquinone] 1 beta subcomplex subunit 10 [K03966]
- NDUFC1 (102139017): NADH dehydrogenase [ubiquinone] 1 subunit C1, mitochondrial [K03967]
- NDUFC2 (102116918): NADH dehydrogenase [ubiquinone] 1 subunit C2 [K03968]
- DRD1 (102129233): D(1A) dopamine receptor [K04144]
- DRD2 (102120020): D(2) dopamine receptor isoform X1 [K04145]
- GPR37 (102124151): prosaposin receptor GPR37 [K04243]
- ADORA2A (102132487): adenosine receptor A2a isoform X1 [K04266]
- PRKACB (101926461): cAMP-dependent protein kinase catalytic subunit beta isoform X3 [K04345; EC 2.7.11.11]
- PRKACG (102117414): cAMP-dependent protein kinase catalytic subunit gamma [K04345; EC 2.7.11.11]
- PRKACA (102142443): cAMP-dependent protein kinase catalytic subunit alpha [K04345; EC 2.7.11.11]
- ATF4 (102117938): cyclic AMP-dependent transcription factor ATF-4 [K04374]
- MAPT (102119414): microtubule-associated protein tau isoform X33 [K04380]
- CASP9 (102126830): caspase-9 isoform X1 [K04399; EC 3.4.22.62]
- MAP3K5 (101925657): mitogen-activated protein kinase kinase kinase 5 isoform X1 [K04426; EC 2.7.11.25]
- MAPK9 (102118497): mitogen-activated protein kinase 9 isoform X1 [K04440; EC 2.7.11.24]
- MAPK10 (102121272): mitogen-activated protein kinase 10 isoform X1 [K04440; EC 2.7.11.24]
- MAPK8 (102126339): mitogen-activated protein kinase 8 isoform X2 [K04440; EC 2.7.11.24]
- TP53 (102135998): cellular tumor antigen P53 [K04451]
- DDIT3 (102131632): DNA damage-inducible transcript 3 protein isoform X2 [K04452]
- CAMK2G (101865637): calcium/calmodulin-dependent protein kinase type II subunit gamma isoform X1 [K04515; EC 2.7.11.17]
- CAMK2D (101866326): calcium/calmodulin-dependent protein kinase type II subunit delta isoform X1 [K04515; EC 2.7.11.17]
- CAMK2B (101926613): calcium/calmodulin-dependent protein kinase type II subunit beta isoform X1 [K04515; EC 2.7.11.17]
- CAMK2A (102126681): calcium/calmodulin-dependent protein kinase type II subunit alpha isoform X1 [K04515; EC 2.7.11.17]
- SNCA (102119369): alpha-synuclein isoform X2 [K04528]
- UBE2L3 (101926376): ubiquitin-conjugating enzyme E2 L3 isoform X1 [K04552; EC 2.3.2.23]
- UBE2L6 (102136629): ubiquitin/ISG15-conjugating enzyme E2 L6 isoform X1 [K04553; EC 2.3.2.23]
- UBE2J2 (102144228): ubiquitin-conjugating enzyme E2 J2 isoform X1 [K04554; EC 2.3.2.23]
- UBE2G2 (102119440): ubiquitin-conjugating enzyme E2 G2 isoform X1 [K04555; EC 2.3.2.23]
- PRKN (102134446): E3 ubiquitin-protein ligase parkin isoform X3 [K04556; EC 2.3.2.31]
- SEPTIN5 (102119060): septin-5 isoform X2 [K04557]
- SNCAIP (123566738): synphilin-1 [K04558]
- SOD1 (102118687): superoxide dismutase [Cu-Zn] [K04565; EC 1.15.1.1]
- 102123468: LOW QUALITY PROTEIN: superoxide dismutase [Cu-Zn]-like [K04565; EC 1.15.1.1]
- BCL2L1 (102140222): bcl-2-like protein 1 isoform X1 [K04570]
- GNAI2 (101926144): guanine nucleotide-binding protein G(I) subunit alpha-2 [K04630]
- GNAI3 (102119905): guanine nucleotide-binding protein G(I) subunit alpha-3 [K04630]
- GNAI1 (102140224): guanine nucleotide-binding protein G(I) subunit alpha-1 isoform X1 [K04630]
- GNAS (102145630): guanine nucleotide-binding protein G(s) subunit alpha isoform X15 [K04632]
- 107126444: neuroendocrine secretory protein 55 [K04632]
- GNAL (102137826): guanine nucleotide-binding protein G(olf) subunit alpha isoform X2 [K04633]
- ITPR1 (101865389): inositol 1,4,5-trisphosphate-gated calcium channel ITPR1 isoform X2 [K04958]
- ITPR2 (102115744): inositol 1,4,5-trisphosphate-gated calcium channel ITPR2 isoform X1 [K04959]
- ITPR3 (102116003): inositol 1,4,5-trisphosphate-gated calcium channel ITPR3 isoform X1 [K04960]
- RYR3 (102127531): ryanodine receptor 3 isoform X1 [K04963]
- SLC6A3 (102142756): sodium-dependent dopamine transporter [K05036]
- UCHL1 (102133043): ubiquitin carboxyl-terminal hydrolase isozyme L1 [K05611; EC 3.4.19.12]
- NFE2L2 (102138754): nuclear factor erythroid 2-related factor 2 isoform X2 [K05638]
- NFE2L2 (135964335): nuclear factor erythroid 2-related factor 2 isoform X1 [K05638]
- PARK7 (101865893): Parkinson disease protein 7 [K05687; EC 3.5.1.124]
- 102128495: LOW QUALITY PROTEIN: Parkinson disease protein 7-like [K05687; EC 3.5.1.124]
- PINK1 (102125675): serine/threonine-protein kinase PINK1, mitochondrial [K05688; EC 2.7.11.1]
- VDAC1 (101864983): non-selective voltage-gated ion channel VDAC1 [K05862]
- SLC25A4 (102120762): ADP/ATP translocase 1 [K05863]
- SLC25A6 (102129825): ADP/ATP translocase 3 [K05863]
- SLC25A5 (102138876): ADP/ATP translocase 2 [K05863]
- SLC25A31 (102143674): ADP/ATP translocase 4 isoform X2 [K05863]
- 141409493: solute carrier family 25 (mitochondrial adenine nucleotide translocator), member 4/5/6/31 [K05863]
- MFN2 (101926564): mitofusin-2 [K06030; EC 3.6.5.-]
- ADRM1 (102143103): proteasomal ubiquitin receptor ADRM1 isoform X8 [K06691]
- PSMD9 (102133278): 26S proteasome non-ATPase regulatory subunit 9 isoform X1 [K06693]
- TUBA1A (101865772): tubulin alpha-1A chain isoform X2 [K07374]
- TUBA8 (101867105): tubulin alpha-8 chain isoform X2 [K07374]
- TUBA1B (101867500): tubulin alpha-1B chain [K07374]
- TUBA3E (101925452): tubulin alpha-3E chain [K07374]
- TUBA4A (101926805): tubulin alpha-4A chain isoform X1 [K07374]
- 102121218: tubulin alpha-3 chain [K07374]
- TUBA1C (102128802): tubulin alpha-1C chain isoform X2 [K07374]
- TUBAL3 (102145991): tubulin alpha chain-like 3 [K07374]
- TUBB4B (101866438): tubulin beta-4B chain [K07375]
- 101866604: tubulin beta-2B chain [K07375]
- TUBB (101925816): tubulin beta chain isoform X1 [K07375]
- TUBB3 (101925940): tubulin beta-3 chain [K07375]
- TUBB2A (102114855): tubulin beta-2A chain [K07375]
- TUBB6 (102116211): tubulin beta-6 chain isoform X1 [K07375]
- TUBB1 (102118944): tubulin beta-1 chain [K07375]
- 102123543: LOW QUALITY PROTEIN: tubulin beta-8 chain-like [K07375]
- 102125060: tubulin beta chain-like [K07375]
- TUBB4A (102129286): tubulin beta-4A chain [K07375]
- 102131065: uncharacterized protein LOC102131065 [K07375]
- 102137566: tubulin beta-8 chain [K07375]
- 102139269: tubulin beta-8 chain [K07375]
- 123569396: tubulin beta-4B chain isoform X1 [K07375]
- 135964855: tubulin beta [K07375]
- 135969579: tubulin beta [K07375]
- 135970856: tubulin beta [K07375]
- ADCY5 (102135142): adenylate cyclase type 5 isoform X1 [K08045; EC 4.6.1.1]
- SLC18A2 (102119311): synaptic vesicular amine transporter [K08155]
- SLC18A1 (102131054): chromaffin granule amine transporter [K08155]
- HTRA2 (102126403): serine protease HTRA2, mitochondrial [K08669; EC 3.4.21.108]
- 102117102: cytochrome c [K08738]
- CYCS (102120205): cytochrome c [K08738]
- 102120841: cytochrome c [K08738]
- 102123704: cytochrome c [K08738]
- 102125088: cytochrome c [K08738]
- 102127614: cytochrome c [K08738]
- 102136392: cytochrome c [K08738]
- 102141866: cytochrome c [K08738]
- 107127908: cytochrome c [K08738]
- 107130218: cytochrome c [K08738]
- UBB (101926775): polyubiquitin-B [K08770]
- UBC (102143130): polyubiquitin-C [K08770]
- 102143522: ubiquitin B/C [K08770]
- LRRK2 (102126106): leucine-rich repeat serine/threonine-protein kinase 2 isoform X1 [K08844; EC 2.7.11.1]
- ERN1 (102116193): serine/threonine-protein kinase/endoribonuclease IRE1 isoform X3 [K08852; EC 2.7.11.1, 3.1.26.-]
- EIF2AK3 (102117377): eukaryotic translation initiation factor 2-alpha kinase 3 isoform X1 [K08860; EC 2.7.11.1]
- XBP1 (102122252): LOW QUALITY PROTEIN: X-box-binding protein 1 [K09027]
- ATF6 (102135853): cyclic AMP-dependent transcription factor ATF-6 alpha isoform X1 [K09054]
- TRAP1 (101864929): TNF receptor-associated protein 1 [K09488]
- HSPA5 (102140826): endoplasmic reticulum chaperone BiP [K09490; EC 5.6.1.10]
- PPIF (102124789): peptidyl-prolyl cis-trans isomerase F, mitochondrial isoform X2 [K09565; EC 5.2.1.8]
- KIF5A (101865454): kinesin heavy chain [K10396; EC 5.6.1.3]
- KIF5C (102128569): kinesin heavy chain [K10396; EC 5.6.1.3]
- KIF5B (102140196): kinesin-1 heavy chain [K10396; EC 5.6.1.3]
- KLC1 (101865498): kinesin light chain 1 isoform X1 [K10407]
- KLC2 (101866339): kinesin light chain 2 [K10407]
- KLC3 (102114833): kinesin light chain 3 isoform X1 [K10407]
- KLC4 (102130865): kinesin light chain 4 isoform X1 [K10407]
- KEAP1 (102118980): kelch-like ECH-associated protein 1 isoform X1 [K10456]
- UBE2G1 (101867309): ubiquitin-conjugating enzyme E2 G1 isoform X1 [K10575; EC 2.3.2.23]
- UBE2J1 (102121752): ubiquitin-conjugating enzyme E2 J1 isoform X1 [K10578; EC 2.3.2.23]
- UBA7 (102123739): ubiquitin-like modifier-activating enzyme 7 isoform X1 [K10698; EC 6.2.1.45]
- SEM1 (102147252): 26S proteasome complex subunit SEM1 isoform X1 [K10881]
- NDUFB11 (102137623): NADH dehydrogenase [ubiquinone] 1 beta subcomplex subunit 11, mitochondrial [K11351]
- 102140374: NADH dehydrogenase (ubiquinone) 1 beta subcomplex subunit 11 [K11351]
- NDUFA12 (102138616): NADH dehydrogenase [ubiquinone] 1 alpha subcomplex subunit 12 [K11352]
- NDUFA13 (101926508): NADH dehydrogenase [ubiquinone] 1 alpha subcomplex subunit 13 [K11353]
- SLC39A3 (102116855): zinc transporter ZIP3 [K14709]
- SLC39A1 (102136645): zinc transporter ZIP1 isoform X1 [K14709]
- SLC39A4 (102141594): zinc transporter ZIP4 isoform X2 [K14710]
- SLC39A5 (102123777): zinc transporter ZIP5 isoform X1 [K14711]
- SLC39A6 (101926643): zinc transporter ZIP6 [K14712]
- SLC39A7 (102133931): zinc transporter SLC39A7 isoform X1 [K14713]
- SLC39A8 (102137377): metal cation symporter ZIP8 isoform X1 [K14714]
- SLC39A9 (102134506): zinc transporter ZIP9 isoform X3 [K14715]
- SLC39A10 (102134571): zinc transporter ZIP10 isoform X2 [K14716]
- SLC39A11 (102143985): zinc transporter ZIP11 isoform X6 [K14717]
- SLC39A12 (102129902): zinc transporter ZIP12 isoform X1 [K14718]
- SLC39A13 (102142525): zinc transporter ZIP13 isoform X2 [K14719]
- SLC39A14 (102121052): metal cation symporter ZIP14 isoform X4 [K14720]
- VDAC2 (101865627): non-selective voltage-gated ion channel VDAC2 isoform X1 [K15040]
- VDAC3 (102116568): non-selective voltage-gated ion channel VDAC3 isoform X1 [K15041]
- MCU (102134282): calcium uniporter protein, mitochondrial isoform X1 [K20858]
- DUSP1 (102116284): dual specificity protein phosphatase 1 [K21278; EC 3.1.3.16, 3.1.3.48]
- MFN1 (102124269): mitofusin-1 isoform X1 [K21356; EC 3.6.5.-]
- SLC11A2 (101865397): natural resistance-associated macrophage protein 2 isoform X1 [K21398]

The pathway described above: Parkinson disease - Macaca fascicularis (crab-eating macaque)
KEGG pathway mcf05012
Class: Human Diseases > Neurodegenerative disease

Parkinson disease (PD) is a progressive neurodegenerative movement disorder that results primarily from the death of dopaminergic (DA) neurons in the substantia nigra pars compacta (SNc). Both environmental factors and mutations in familial PD-linked genes such as SNCA, Parkin, DJ-1, PINK1 and LRRK2 are associated with PD pathogenesis. These pathogenic mutations and environmental factors are known to cause disease due to oxidative stress, intracellular Ca2+ homeostasis impairment, mitochondrial dysfunctions and altered protein handling compromising key roles of DA neuronal function and survival. The demise of DA neurons located in the SNc leads to a drop in the dopaminergic input to the striatum, which is hypothesized to impede movement by inducing hypo and hyper activity in striatal spiny projection neurons (SPNs) of the direct (dSPNs) and indirect (iSPNs) pathways in the basal ganglia, respectively.
